AGORA2 Beduini massiliensis DSM 100188: Peptide metabolism
Organism: Beduini massiliensis DSM 100188
18 reactions and 5 genes.

1. Hydrolysis of L-alanyl-L-aspartate, EC 3.4.11.23
   L-alanyl-L-aspartate + H2O <=> L-alanine + L-aspartate  (cytosol)
   Genes: (BN1225_RS05625 or BN1225_RS10900) or BN1225_RS05885 or BN1225_RS02005 or BN1225_RS13795 or BN1225_RS13795
   MetaNetX MNXR63966

2. Hydrolysis of L-alanyl-L-glutamine, EC 3.4.11.23
   L-alanyl-L-glutamine + H2O <=> L-alanine + L-glutamine  (cytosol)
   Genes: (BN1225_RS10900 or BN1225_RS05625) or BN1225_RS05885 or BN1225_RS02005 or BN1225_RS13795 or BN1225_RS13795
   MetaNetX MNXR63967

3. Hydrolysis of L-alanyl-L-glutamate, EC 3.4.11.23
   L-alanyl-L-glutamate + H2O <=> L-alanine + L-glutamate  (cytosol)
   Genes: (BN1225_RS10900 or BN1225_RS05625) or BN1225_RS05885 or BN1225_RS02005 or BN1225_RS13795 or BN1225_RS13795
   MetaNetX MNXR46338

4. Hydrolysis of L-alanylglycine, EC 3.4.11.23
   L-alanylglycine + H2O <=> L-alanine + Glycine  (cytosol)
   Genes: (BN1225_RS05625 or BN1225_RS10900) or BN1225_RS05885 or BN1225_RS02005 or BN1225_RS13795 or BN1225_RS13795
   MetaNetX MNXR63968

5. Hydrolysis of L-alanyl-L-histidine, EC 3.4.11.23
   L-alanyl-L-histidine + H2O <=> L-alanine + L-histidine  (cytosol)
   Genes: (BN1225_RS10900 or BN1225_RS05625) or BN1225_RS05885 or BN1225_RS02005 or BN1225_RS13795 or BN1225_RS13795
   MetaNetX MNXR63969

6. Hydrolysis of L-alanyl-L-leucine, EC 3.4.11.23
   L-alanyl-L-leucine + H2O <=> L-alanine + L-leucine  (cytosol)
   Genes: (BN1225_RS10900 or BN1225_RS05625) or BN1225_RS05885 or BN1225_RS02005 or BN1225_RS13795 or BN1225_RS13795
   MetaNetX MNXR14387

7. Hydrolysis of L-alanyl-L-threonine, EC 3.4.11.23
   L-alanyl-L-threonine + H2O <=> L-alanine + L-threonine  (cytosol)
   Genes: (BN1225_RS10900 or BN1225_RS05625) or BN1225_RS05885 or BN1225_RS02005 or BN1225_RS13795 or BN1225_RS13795
   MetaNetX MNXR80879

8. Hydrolysis of L-methionyl-L-alanine, EC 3.4.11.23
   H2O + L-methionyl-L-alanine <=> L-alanine + L-methionine  (cytosol)
   Genes: (BN1225_RS10900 or BN1225_RS05625) or BN1225_RS05885 or BN1225_RS02005 or BN1225_RS13795 or BN1225_RS13795
   MetaNetX MNXR80876

9. Hydrolysis of Glycyl-L-methionine, EC 3.4.11.23
   Glycyl-L-methionine + H2O <=> Glycine + L-methionine  (cytosol)
   Genes: (BN1225_RS10900 or BN1225_RS05625) or BN1225_RS05885 or BN1225_RS02005 or BN1225_RS13795 or BN1225_RS13795
   MetaNetX MNXR63965

10. Hydrolysis of Glycyl-L-asparagine, EC 3.4.11.23
   Glycyl-L-asparagine + H2O <=> L-asparagine + Glycine  (cytosol)
   Genes: (BN1225_RS10900 or BN1225_RS05625) or BN1225_RS05885 or BN1225_RS02005 or BN1225_RS13795 or BN1225_RS13795
   MetaNetX MNXR63971

11. Hydrolysis of Glycyl-L-aspartate, EC 3.4.11.23
   Glycyl-L-aspartate + H2O <=> L-aspartate + Glycine  (cytosol)
   Genes: (BN1225_RS10900 or BN1225_RS05625) or BN1225_RS05885 or BN1225_RS02005 or BN1225_RS13795 or BN1225_RS13795
   MetaNetX MNXR63975

12. Hydrolysis of Glycyl-L-glutamine, EC 3.4.11.23
   Glycyl-L-glutamine + H2O <=> L-glutamine + Glycine  (cytosol)
   Genes: (BN1225_RS10900 or BN1225_RS05625) or BN1225_RS05885 or BN1225_RS02005 or BN1225_RS13795 or BN1225_RS13795
   MetaNetX MNXR63972

13. Hydrolysis of Glycyl-L-glutamate, EC 3.4.11.23
   Glycyl-L-glutamate + H2O <=> L-glutamate + Glycine  (cytosol)
   Genes: (BN1225_RS10900 or BN1225_RS05625) or BN1225_RS05885 or BN1225_RS02005 or BN1225_RS13795 or BN1225_RS13795
   MetaNetX MNXR63973

14. Hydrolysis of Glycylleucine, EC 3.4.11.2
   Glycylleucine + H2O <=> Glycine + L-leucine  (cytosol)
   Genes: (BN1225_RS10900 or BN1225_RS05625) or BN1225_RS05885 or BN1225_RS02005 or BN1225_RS13795 or BN1225_RS13795
   MetaNetX MNXR100349

15. Hydrolysis of Glycylphenylalanine, EC 3.4.11.2
   Glycylphenylalanine + H2O <=> Glycine + L-phenylalanine  (cytosol)
   Genes: (BN1225_RS05625 or BN1225_RS10900) or BN1225_RS05885 or BN1225_RS02005 or BN1225_RS13795 or BN1225_RS13795
   MetaNetX MNXR100357

16. Hydrolysis of Prolylglycine, EC 3.4.13.18
   Glycylproline + H2O <=> Glycine + L-proline  (cytosol)
   Genes: (BN1225_RS05625 or BN1225_RS10900) or BN1225_RS05885 or BN1225_RS02005 or BN1225_RS13795 or BN1225_RS13795
   MetaNetX MNXR100360

17. Hydrolysis of Glycyl-L-tyrosine, EC 3.4.11.23
   Glycyl-L-tyrosine + H2O <=> Glycine + L-tyrosine  (cytosol)
   Genes: (BN1225_RS05625 or BN1225_RS10900) or BN1225_RS05885 or BN1225_RS02005 or BN1225_RS13795 or BN1225_RS13795
   MetaNetX MNXR29607

18. Gly-Cys aminopeptidase
   Gly-Cys + H2O => L-cysteine + Glycine  (cytosol)
   Genes: (BN1225_RS05625 or BN1225_RS10900) or BN1225_RS05885 or BN1225_RS02005 or BN1225_RS13795 or BN1225_RS13795
   MetaNetX MNXR29604